One subsystem of EMBL GEMs Novispirillum itersonii subsp itersonii ATCC 12639, a genome-scale metabolic model of Novispirillum itersonii subsp itersonii ATCC 12639: 134 reactions and 112 genes.
The model file names no subsystems; reactions are grouped by the subsystem or pathway that their identifiers have in BiGG, VMH, KEGG or MetaCyc, so a group may be only a fragment of its pathway.

1. 4-aminobenzoate synthase, EC 4.1.3.38
   4-amino-4-deoxychorismate → 4-Aminobenzoate + H+ + Pyruvate  (cytosol)
   Genes: WP_026345044.1

2. Dihydropteroate synthase, EC 2.5.1.15
   4-Aminobenzoate + 6-hydroxymethyl-dihydropterin pyrophosphate → Dihydropteroate + Diphosphate  (cytosol)
   Genes: WP_019644594.1

3. Dihydrofolate synthase, EC 6.3.2.17
   ATP + Dihydropteroate + L-Glutamate → ADP + 7,8-Dihydrofolate + H+ + Phosphate  (cytosol)
   Genes: WP_019644955.1

4. Dihydrofolate reductase, EC 1.5.1.3
   7,8-Dihydrofolate + H+ + NADPH ⇌ NADP+ + 5,6,7,8-Tetrahydrofolate  (cytosol)
   Genes: WP_019644315.1

5. 1-deoxy-D-xylulose 5-phosphate synthase, EC 2.2.1.7
   Glyceraldehyde 3-phosphate + H+ + Pyruvate → CO2 + 1-deoxy-D-xylulose 5-phosphate  (cytosol)

6. 1-deoxy-D-xylulose reductoisomerase, EC 1.1.1.267
   1-deoxy-D-xylulose 5-phosphate + H+ + NADPH → 2-C-methyl-D-erythritol 4-phosphate + NADP+  (cytosol)
   Genes: WP_019643949.1

7. 2-C-methyl-D-erythritol 4-phosphate cytidylyltransferase, EC 2.7.7.60
   2-C-methyl-D-erythritol 4-phosphate + CTP + H+ → 4-(cytidine 5'-diphospho)-2-C-methyl-D-erythritol + Diphosphate  (cytosol)
   Genes: WP_019643753.1

8. 4-(cytidine 5'-diphospho)-2-C-methyl-D-erythritol kinase, EC 2.7.1.148
   4-(cytidine 5'-diphospho)-2-C-methyl-D-erythritol + ATP → 2-phospho-4-(cytidine 5'-diphospho)-2-C-methyl-D-erythritol + ADP + H+  (cytosol)
   Genes: WP_019644426.1

9. 2-C-methyl-D-erythritol 2,4-cyclodiphosphate synthase, EC 4.6.1.12
   2-phospho-4-(cytidine 5'-diphospho)-2-C-methyl-D-erythritol → 2-C-methyl-D-erythritol 2,4-cyclodiphosphate + CMP  (cytosol)
   Genes: WP_019643753.1

10. 2C-methyl-D-erythritol 2,4 cyclodiphosphate dehydratase
   2-C-methyl-D-erythritol 2,4-cyclodiphosphate + NADH → 1-hydroxy-2-methyl-2-(E)-butenyl 4-diphosphate + H2O + NAD+  (cytosol)
   Genes: WP_019643745.1 or WP_019644863.1

11. 1-hydroxy-2-methyl-2-(E)-butenyl 4-diphosphate reductase (dmpp), EC 1.17.1.2
   H+ + 1-hydroxy-2-methyl-2-(E)-butenyl 4-diphosphate + NADH → Dimethylallyl diphosphate + H2O + NAD+  (cytosol)
   Genes: WP_019645728.1 or WP_019646206.1

12. Dimethylallyltranstransferase, EC 2.5.1.1
   Dimethylallyl diphosphate + Isopentenyl diphosphate → Geranyl diphosphate + Diphosphate  (cytosol)
   Genes: WP_019644662.1 or WP_081628590.1

13. Geranyltranstransferase, EC 2.5.1.10
   Geranyl diphosphate + Isopentenyl diphosphate → Farnesyl diphosphate + Diphosphate  (cytosol)
   Genes: WP_019643768.1 or WP_019644662.1 or WP_081628590.1

14. Octaprenyl pyrophosphate synthase, EC 2.5.1.90
   Farnesyl diphosphate + 5 Isopentenyl diphosphate → All-trans-Octaprenyl diphosphate + 5 Diphosphate  (cytosol)
   Genes: WP_081628590.1

15. 1,4-dihydroxy-2-naphthoate octaprenyltransferase
   1,4-Dihydroxy-2-naphthoate + All-trans-Octaprenyl diphosphate → 2-Demethylmenaquinone 8 + CO2 + H+ + Diphosphate  (cytosol)

16. S-adenosylmethione:2-demethylmenaquinone methyltransferase
   2-Demethylmenaquinone 8 + S-Adenosyl-L-methionine → S-Adenosyl-L-homocysteine + H+ + Menaquinone 8  (cytosol)
   Genes: WP_019646284.1

17. L-aspartate oxidase
   L-Aspartate + Menaquinone 8 → H+ + Iminoaspartate + Menaquinol 8  (cytosol)
   Genes: WP_019645651.1

18. Quinolinate synthase, EC 2.5.1.72
   Dihydroxyacetone phosphate + Iminoaspartate → 2 H2O + Phosphate + Quinolinate  (cytosol)
   Genes: WP_019645652.1

19. Nicotinate-nucleotide diphosphorylase (carboxylating), EC 2.4.2.19
   2 H+ + 5-Phospho-alpha-D-ribose 1-diphosphate + Quinolinate → CO2 + Nicotinate D-ribonucleotide + Diphosphate  (cytosol)
   Genes: WP_019645650.1

20. Hydroxybenzoate octaprenyltransferase, EC 2.5.1.39
   4-Hydroxybenzoate + All-trans-Octaprenyl diphosphate → 3-Octaprenyl-4-hydroxybenzoate + Diphosphate  (cytosol)

21. Octaprenyl-hydroxybenzoate decarboxylase, EC 4.1.1.98
   3-Octaprenyl-4-hydroxybenzoate + H+ → 2-Octaprenylphenol + CO2  (cytosol)
   Genes: WP_019644774.1 or WP_019644917.1 or (WP_019644774.1 and WP_019644917.1)

22. 2-Octaprenylphenol hydroxylase
   2-Octaprenylphenol + 0.5 O2 → 2-Octaprenyl-6-hydroxyphenol  (cytosol)
   Genes: WP_019646285.1

23. Undecaprenyl diphosphate synthase, EC 2.5.1, 2.5.1.31, 2.5.1.
   Farnesyl diphosphate + 8 Isopentenyl diphosphate → 8 Diphosphate + Undecaprenyl diphosphate  (cytosol)
   Genes: WP_019643951.1

24. 1-hydroxy-2-methyl-2-(E)-butenyl 4-diphosphate reductase (ipdp), EC 1.17.1.2
   H+ + 1-hydroxy-2-methyl-2-(E)-butenyl 4-diphosphate + NADH → H2O + Isopentenyl diphosphate + NAD+  (cytosol)
   Genes: WP_019645728.1 or WP_019646206.1

25. Pyridoxine 5'-phosphate synthase
   1-deoxy-D-xylulose 5-phosphate + NAD+ + O-Phospho-4-hydroxy-L-threonine → CO2 + H+ + 2 H2O + NADH + Pyridoxine 5'-phosphate + Phosphate  (cytosol)
   Genes: WP_019643874.1 and WP_019645275.1

26. Pyridoxine 5'-phosphate oxidase, EC 1.4.3.5
   O2 + Pyridoxine 5'-phosphate → Hydrogen peroxide + Pyridoxal 5'-phosphate  (cytosol)
   Genes: WP_019644421.1

27. Pyridoxal 5-phosphate phosphatase, EC 3.1.3.74
   H2O + Pyridoxal 5'-phosphate → Phosphate + Pyridoxal  (cytosol)
   Genes: WP_019644203.1

28. Pyridoxal kinase, EC 2.7.1.35
   ATP + Pyridoxal → ADP + H+ + Pyridoxal 5'-phosphate  (cytosol)
   Genes: WP_019644203.1

29. Pyridoxine 5-phosphate phosphatase, EC 3.1.3.74
   H2O + Pyridoxine 5'-phosphate → Phosphate + Pyridoxine  (cytosol)
   Genes: WP_019644203.1

30. Pyridoxine kinase, EC 2.7.1.35
   ATP + Pyridoxine → ADP + H+ + Pyridoxine 5'-phosphate  (cytosol)
   Genes: WP_019644203.1

31. Thiazole phosphate synthesis
   ATP + L-Cysteine + 1-deoxy-D-xylulose 5-phosphate + L-Tyrosine → 4-Methyl-5-(2-phosphoethyl)-thiazole + L-Alanine + AMP + CO2 + H+ + H2O + Diphosphate + 4-Hydroxy-benzyl alcohol  (cytosol)
   Genes: WP_019643842.1

32. Thiamine-phosphate diphosphorylase, EC 2.5.1.3
   2-Methyl-4-amino-5-hydroxymethylpyrimidine diphosphate + 4-Methyl-5-(2-phosphoethyl)-thiazole + H+ → Diphosphate + Thiamin monophosphate  (cytosol)
   Genes: WP_019644752.1

33. Thiamine-phosphate kinase, EC 2.7.4.16
   ATP + Thiamin monophosphate → ADP + Thiamine diphosphate  (cytosol)
   Genes: WP_019643842.1 or WP_019645300.1

34. Thiazole phosphate synthesis
   ATP + Dehydroglycine + 1-deoxy-D-xylulose 5-phosphate + H+ + IscS with bound sulfur + NADPH → 4-Methyl-5-(2-phosphoethyl)-thiazole + AMP + CO2 + 2 H2O + IscS sulfur acceptor protein + NADP+ + Diphosphate  (cytosol)

35. ISC Cysteine desulfuration
   L-Cysteine + IscS sulfur acceptor protein → L-Alanine + IscS with bound sulfur  (cytosol)
   Genes: WP_019645540.1

36. MoaD sulfuration (nadh, assumed)
   IscS with bound sulfur + MoaD Protein with bound AMP + NADH → AMP + IscS sulfur acceptor protein + MoaD Protein with thiocarboxylate + NAD+  (cytosol)

37. Molybdopterin synthase
   Cyclic pyranopterin monophosphate + Cu2+ + 2 MoaD Protein with thiocarboxylate → 5 H+ + 2 MoaD Protein with carboxylate + Molybdopterin  (cytosol)
   Genes: WP_019645817.1 and WP_019645818.1

38. Molybdopterin synthase sulfurylase
   ATP + H+ + MoaD Protein with carboxylate → MoaD Protein with bound AMP + Diphosphate  (cytosol)

39. Molybdopterin adenylyltransferase, EC 2.7.7.75
   ATP + H+ + Molybdopterin → Adenylated molybdopterin + Diphosphate  (cytosol)
   Genes: WP_019644935.1

40. Bis-molybdenum cofactor synthase
   Molybdenum cofactor + Adenylated molybdopterin → AMP + Bis-molybdenum cofactor + Cu2+  (cytosol)
   Genes: WP_019645434.1

41. Bis-molybdopterin guanine dinucleotide synthase (single GDP)
   Bis-molybdenum cofactor + GTP + H+ → Bis-molybdopterin mono-guanine dinucleotide + Diphosphate  (cytosol)
   Genes: WP_081628402.1 or (WP_019645816.1 and WP_081628402.1)

42. Bis-molybdopterin guanine dinucleotide synthase
   Bis-molybdopterin mono-guanine dinucleotide + GTP + H+ → Bis-molybdopterin guanine dinucleotide + Diphosphate  (cytosol)
   Genes: WP_081628402.1 or (WP_019645816.1 and WP_081628402.1)

43. Molybdenum cofactor synthase
   2 H+ + Molybdate + Adenylated molybdopterin → AMP + Cu2+ + H2O + Molybdenum cofactor  (cytosol)
   Genes: WP_019645434.1

44. S-adenosylmethione:2-demthylmenaquinole methyltransferase (menaquinone 8), EC 2.1.1.163
   2-Demethylmenaquinol 8 + S-Adenosyl-L-methionine → S-Adenosyl-L-homocysteine + H+ + Menaquinol 8  (cytosol)
   Genes: WP_019646284.1

45. 4-amino-2-methyl-5-phosphomethylpyrimidine synthetase
   5-amino-1-(5-phospho-D-ribosyl)imidazole + H2O → 4-Amino-2-methyl-5-phosphomethylpyrimidine + 2 Formate + 4 H+  (cytosol)
   Genes: WP_019645631.1

46. Phosphomethylpyrimidine kinase, EC 2.7.4.7
   4-Amino-2-methyl-5-phosphomethylpyrimidine + ATP → 2-Methyl-4-amino-5-hydroxymethylpyrimidine diphosphate + ADP  (cytosol)
   Genes: WP_019644752.1

47. 4-amino-2-methyl-5-phosphomethylpyrimidine synthetase
   5-amino-1-(5-phospho-D-ribosyl)imidazole + H2O + NAD+ → 4-Amino-2-methyl-5-phosphomethylpyrimidine + 2 Formate + 3 H+ + NADH  (cytosol)
   Genes: WP_019645631.1

48. Aspartate 1-decarboxylase, EC 4.1.1.15
   L-Aspartate + H+ → Beta-Alanine + CO2  (cytosol)
   Genes: WP_019646597.1

49. Pantothenate synthase, EC 6.3.2.1
   Beta-Alanine + ATP + (R)-Pantoate → AMP + H+ + (R)-Pantothenate + Diphosphate  (cytosol)
   Genes: WP_019645510.1

50. Pantothenate kinase, EC 2.7.1.33
   ATP + (R)-Pantothenate → D-4'-Phosphopantothenate + ADP + H+  (cytosol)
   Genes: WP_019643609.1

51. Phosphopantothenate-cysteine ligase, EC 6.3.2.5
   D-4'-Phosphopantothenate + CTP + L-Cysteine → N-((R)-4-Phosphopantothenoyl)-L-cysteine + CMP + H+ + Diphosphate  (cytosol)
   Genes: WP_019645455.1

52. Phosphopantothenoylcysteine decarboxylase, EC 4.1.1.36
   N-((R)-4-Phosphopantothenoyl)-L-cysteine + H+ → CO2 + Pantetheine 4'-phosphate  (cytosol)
   Genes: WP_019645455.1

53. Pantetheine-phosphate adenylyltransferase, EC 2.7.7.3
   ATP + H+ + Pantetheine 4'-phosphate → Dephospho-CoA + Diphosphate  (cytosol)
   Genes: WP_019643651.1

54. Dephospho-CoA kinase, EC 2.7.1.24
   ATP + Dephospho-CoA → ADP + CoA + H+  (cytosol)
   Genes: WP_019645091.1

55. L-aspartate oxidase
   L-Aspartate + Ubiquinone-8 → H+ + Iminoaspartate + Ubiquinol-8  (cytosol)
   Genes: WP_019645651.1

56. L-aspartate oxidase, EC 1.5.99
   L-Aspartate + Fumarate → H+ + Iminoaspartate + Succinate  (cytosol)
   Genes: WP_019645651.1

57. L-aspartate oxidase, EC 1.4.3.16
   L-Aspartate + O2 → H+ + Hydrogen peroxide + Iminoaspartate  (cytosol)
   Genes: WP_019645651.1

58. Biotin synthase (ala-L producing)
   L-Cysteine + Dethiobiotin → L-Alanine + Biotin + 2 H+  (cytosol)
   Genes: WP_019645458.1

59. Biotin synthase, EC 2.8.1.6
   Dethiobiotin + 2 Sulfur ⇌ Biotin + Hydrogen sulfide  (cytosol)

60. Biotin synthase, EC 2.8.1.6
   S-Adenosyl-L-methionine + Dethiobiotin + Sulfur → Biotin + 5'-Deoxyadenosine + H+ + L-Methionine  (cytosol)
   Genes: WP_019645458.1

61. 5'-deoxyadenosine nuclosidase
   5'-Deoxyadenosine + H2O → 5'-deoxyribose + Adenine  (cytosol)

62. Cyclic pyranopterin monophosphate synthase, EC 4.1.99.18
   GTP + H2O → Cyclic pyranopterin monophosphate + Diphosphate  (cytosol)
   Genes: WP_019643657.1 and WP_019644438.1

63. 3,4-Dihydroxy-2-butanone-4-phosphate synthase, EC 4.1.99.12
   D-Ribulose 5-phosphate → 3,4-dihydroxy-2-butanone 4-phosphate + Formate + H+  (cytosol)
   Genes: WP_019643576.1 or WP_019645082.1 or WP_051089825.1

64. Riboflavin synthase, EC 2.5.1.78
   4-(1-D-Ribitylamino)-5-aminouracil + 3,4-dihydroxy-2-butanone 4-phosphate → 6,7-Dimethyl-8-(1-D-ribityl)lumazine + 2 H2O + Phosphate  (cytosol)
   Genes: WP_019643844.1 or (WP_019643846.1 and WP_019643961.1)

65. Riboflavin synthase, EC 2.5.1.9
   2 6,7-Dimethyl-8-(1-D-ribityl)lumazine → 4-(1-D-Ribitylamino)-5-aminouracil + Riboflavin  (cytosol)
   Genes: WP_019643844.1 or WP_019643846.1 or (WP_019643846.1 and WP_019643961.1)

66. Riboflavin kinase, EC 2.7.1.26
   ATP + Riboflavin → ADP + FMN + H+  (cytosol)
   Genes: WP_019645019.1

67. FMN adenylyltransferase, EC 2.7.7.2
   ATP + FMN + H+ → FAD + Diphosphate  (cytosol)
   Genes: WP_019645019.1

68. FMN reductase, EC 1.5.1.42
   FMN + H+ + NADH → Reduced FMN + NAD+  (cytosol)
   Genes: WP_019643564.1

69. 1,4-dihydroxy-2-napthoyl-CoA synthase
   H+ + O-Succinylbenzoyl-CoA → 1,4-dihydroxy-2-napthoyl-CoA + H2O  (cytosol)

70. 1,4-dihydroxy-2-napthoyl-CoA thioesterase
   1,4-dihydroxy-2-napthoyl-CoA + H2O → CoA + 1,4-Dihydroxy-2-naphthoate + H+  (cytosol)
   Genes: WP_019644585.1

71. Erythrose 4-phosphate dehydrogenase, EC 1.2.1.72
   D-Erythrose 4-phosphate + H2O + NAD+ ⇌ 4-Phospho-D-erythronate + 2 H+ + NADH  (cytosol)
   Genes: WP_019645705.1

72. Erythronate 4-phosphate (4per) dehydrogenase, EC 1.1.1.290
   4-Phospho-D-erythronate + NAD+ ⇌ H+ + NADH + 2-Oxo-3-hydroxy-4-phosphobutanoate  (cytosol)

73. O-Phospho-4-hydroxy-L-threonine:2-oxoglutarate aminotransferase, EC 2.6.1.52
   L-Glutamate + 2-Oxo-3-hydroxy-4-phosphobutanoate ⇌ 2-Oxoglutarate + O-Phospho-4-hydroxy-L-threonine  (cytosol)

74. 4-Hydroxy-L-threonine synthase, EC 4.2.3.1
   H2O + O-Phospho-4-hydroxy-L-threonine → 4-Hydroxy-L-threonine + Phosphate  (cytosol)
   Genes: WP_026345307.1

75. 4-Hydroxy-L-threonine kinase, EC 2.7.1
   4-Hydroxy-L-threonine + ATP → ADP + H+ + O-Phospho-4-hydroxy-L-threonine  (cytosol)

76. GDP diphosphokinase, EC 2.7.6.5
   ATP + GDP → AMP + H+ + Guanosine 3',5'-bis(diphosphate)  (cytosol)
   Genes: WP_019643888.1

77. Guanosine-3',5'-bis(diphosphate) 3'-diphosphatase, EC 3.1.7.2
   H2O + Guanosine 3',5'-bis(diphosphate) → GDP + Diphosphate  (cytosol)
   Genes: WP_019643888.1

78. Gamma-glutamylcysteine synthetase, EC 6.3.2.2
   ATP + L-Cysteine + L-Glutamate → ADP + Gamma-L-Glutamyl-L-cysteine + H+ + Phosphate  (cytosol)
   Genes: WP_019643515.1

79. Glutathione synthetase, EC 6.3.2.3
   ATP + Gamma-L-Glutamyl-L-cysteine + Glycine → ADP + Reduced glutathione + H+ + Phosphate  (cytosol)
   Genes: WP_019645886.1

80. Formaldehyde glutathione ligase (spontaneous), EC 4.4.1.22
   Formaldehyde + Reduced glutathione ⇌ Hydroxymethylglutathione  (cytosol)
   Genes: none (spontaneous)

81. Formaldehyde dehydrogenase, EC 1.1.1, 1.1.1.284
   Hydroxymethylglutathione + NAD+ ⇌ S-Formylglutathione + H+ + NADH  (cytosol)
   Genes: WP_019644674.1

82. S-Formylglutathione hydralase, EC 3.1.2.12
   S-Formylglutathione + H2O → Formate + Reduced glutathione + H+  (cytosol)
   Genes: WP_019644673.1

83. Glutathione oxidoreductase, EC 1.8.1.7
   Oxidized glutathione + H+ + NADPH ⇌ 2 Reduced glutathione + NADP+  (cytosol)
   Genes: WP_019643490.1

84. Glutathione hydralase (periplasmic), EC 3.4.19, 3.4.19.13
   Reduced glutathione + H2O → Cys-Gly + L-Glutamate  (periplasm)
   Genes: WP_019643515.1 or WP_081628609.1

85. GTP cyclohydrolase I, EC 3.5.4.16
   GTP + H2O → 2-Amino-4-hydroxy-6-(erythro-1,2,3-trihydroxypropyl)dihydropteridine triphosphate + Formate + H+  (cytosol)
   Genes: WP_019645733.1 or WP_019646612.1 or WP_081628607.1

86. Dihydroneopterin triphosphate pyrophosphatase, EC 3.6.1.67
   2-Amino-4-hydroxy-6-(erythro-1,2,3-trihydroxypropyl)dihydropteridine triphosphate + H2O → Dihydroneopterin monophosphate + H+ + Diphosphate  (cytosol)
   Genes: WP_019644993.1 or WP_019645506.1 or WP_019645754.1 or WP_019647193.1

87. Dihydroneopterin monophosphate dephosphorylase, EC 3.6.1.-
   Dihydroneopterin monophosphate + H2O → Dihydroneopterin + Phosphate  (cytosol)
   Genes: WP_019644993.1 or WP_019645126.1 or WP_019645506.1 or WP_019647193.1

88. Dihydroneopterin aldolase reversible, EC 4.1.2.25
   Dihydroneopterin ⇌ 6-hydroxymethyl dihydropterin + Glycolaldehyde  (cytosol)
   Genes: WP_019645714.1 or WP_019645813.1

89. 6-hydroxymethyl-dihydropterin pyrophosphokinase, EC 2.7.6.3
   6-hydroxymethyl dihydropterin + ATP → 6-hydroxymethyl-dihydropterin pyrophosphate + AMP + H+  (cytosol)
   Genes: WP_019643886.1

90. GTP cyclohydrolase II (25drapp), EC 3.5.4.25
   GTP + 3 H2O → 2,5-Diamino-6-(ribosylamino)-4-(3H)-pyrimidinone 5'-phosphate + Formate + 2 H+ + Diphosphate  (cytosol)
   Genes: WP_019645082.1 or WP_051089825.1

91. Diaminohydroxyphosphoribosylaminopryrimidine deaminase (25drapp), EC 3.5.4.26
   2,5-Diamino-6-(ribosylamino)-4-(3H)-pyrimidinone 5'-phosphate + H+ + H2O → 5-Amino-6-(5'-phosphoribosylamino)uracil + Ammonium  (cytosol)
   Genes: WP_019643847.1

92. 5-amino-6-(5-phosphoribosylamino)uracil reductase, EC 1.1.1.193
   5-Amino-6-(5'-phosphoribosylamino)uracil + H+ + NADPH → 5-Amino-6-(5'-phosphoribitylamino)uracil + NADP+  (cytosol)
   Genes: WP_019643847.1

93. Pyrimidine phosphatase, EC 3.1.3.-
   5-Amino-6-(5'-phosphoribitylamino)uracil + H2O → 4-(1-D-Ribitylamino)-5-aminouracil + Phosphate  (cytosol)

94. GTP diphosphokinase, EC 2.7.6.5
   ATP + GTP → AMP + Guanosine 3'-diphosphate 5'-triphosphate + H+  (cytosol)
   Genes: WP_019643888.1

95. Guanosine 3'-diphosphate 5'-triphosphate 3'-diphosphatase, EC 3.1.7.2
   Guanosine 3'-diphosphate 5'-triphosphate + H2O → GTP + Diphosphate  (cytosol)
   Genes: WP_019643888.1

96. Hydroxymethylpyrimidine kinase (ATP), EC 2.7.1.49
   4-Amino-5-hydroxymethyl-2-methylpyrimidine + ATP → 4-Amino-2-methyl-5-phosphomethylpyrimidine + ADP + H+  (cytosol)
   Genes: WP_019644203.1 or WP_019644752.1

97. Isochorismate synthase, EC 5.4.4.2
   Chorismate ⇌ Isochorismate  (cytosol)

98. Isochorismatase, EC 3.3.2.1
   H2O + Isochorismate → 2,3-Dihydro-2,3-dihydroxybenzoate + Pyruvate  (cytosol)

99. 2,3-dihydro-2,3-dihydroxybenzoate dehydrogenase, EC 1.3.1.28
   2,3-Dihydro-2,3-dihydroxybenzoate + NAD+ ⇌ 2,3-Dihydroxybenzoate + H+ + NADH  (cytosol)
   Genes: WP_019643519.1 or WP_019646371.1

100. 2,3-dihydroxybenzoate adenylate synthase, EC 2.7.7.58
   2,3-Dihydroxybenzoate + ATP + H+ → (2,3-Dihydroxybenzoyl)adenylate + Diphosphate  (cytosol)

101. Enterochelin synthase
   3 (2,3-Dihydroxybenzoyl)adenylate + 3 L-seryl-AMP → 6 AMP + Enterochelin + 6 H+  (cytosol)

102. Lipoyl(octanoyl) transferase
   H+ + Octanoyl-ACP (n-C8:0ACP) → Acyl carrier protein + Octanoate (protein bound)  (cytosol)
   Genes: WP_019644362.1

103. Lipoate synthase
   [4Fe-4S] iron-sulfur cluster + 2 S-Adenosyl-L-methionine + H+ + NAD+ + Octanoate (protein bound) → [2Fe-2S] iron-sulfur cluster + 2 5'-Deoxyadenosine + 2 Fe2+ + Lipoate (protein bound) + 2 L-Methionine + NADH  (cytosol)
   Genes: WP_019643895.1

104. Biotin synthase
   [2Fe-2S] iron-sulfur cluster + S-Adenosyl-L-methionine + Dethiobiotin → [2Fe-1S] desulfurated iron-sulfur cluster + Biotin + 5'-Deoxyadenosine + H+ + L-Methionine  (cytosol)
   Genes: WP_019645458.1

105. SUF [2Fe-2S] regeneration
   [2Fe-1S] desulfurated iron-sulfur cluster + ATP + H2O + SufBCD scaffold complex + SufSE with bound sulfur → ADP + 5 H+ + Phosphate + SufBCD with bound [2Fe-2S] cluster + SufSE sulfur acceptor complex  (cytosol)
   Genes: WP_019645937.1 and WP_019645938.1 and WP_019645939.1 and WP_019645940.1 and WP_019646893.1

106. SUF [2Fe-2S] Synthesis II
   ATP + FADH2 + 2 Fe2+ + H2O + SufBCD with bound [2Fe-2S] cluster + 2 SufSE with bound sulfur → ADP + FAD + 7 H+ + Phosphate + SufBCD with two bound [2Fe-2S] clusters + 2 SufSE sulfur acceptor complex  (cytosol)

107. SUF [4Fe-4S] Reduction
   FADH2 + 2 H+ + SufBCD with two bound [2Fe-2S] clusters → FAD + SufBCD with bound [4Fe-4S] cluster  (cytosol)
   Genes: WP_019645937.1 and WP_019645938.1 and WP_019645939.1

108. SUF [4Fe-4S] Transfer
   4 H+ + SufBCD with bound [4Fe-4S] cluster → [4Fe-4S] iron-sulfur cluster + SufBCD scaffold complex  (cytosol)

109. SUF Cysteine desulfuration
   L-Cysteine + SufSE sulfur acceptor complex → L-Alanine + SufSE with bound sulfur  (cytosol)
   Genes: (WP_019644145.1 and WP_019646893.1) or (WP_019645940.1 and WP_019646893.1)

110. Ferrochelatase, EC 4.99.1.1
   Fe2+ + Protoporphyrin → 2 H+ + Protoheme  (cytosol)
   Genes: WP_019645086.1

111. Sirohydrochlorin ferrochelatase, EC 4.99.1.4
   Fe2+ + Sirohydrochlorin → 3 H+ + Siroheme  (cytosol)
   Genes: WP_019646523.1

112. 3-methyl-2-oxobutanoate hydroxymethyltransferase, EC 2.1.2.11
   3-Methyl-2-oxobutanoate + H2O + 5,10-Methylenetetrahydrofolate → 2-Dehydropantoate + 5,6,7,8-Tetrahydrofolate  (cytosol)
   Genes: WP_026345265.1

113. 2-dehydropantoate 2-reductase, EC 1.1.1.169
   2-Dehydropantoate + H+ + NADPH → NADP+ + (R)-Pantoate  (cytosol)
   Genes: WP_019643787.1 or WP_019645239.1

114. NAD diphosphatase, EC 3.6.1.9
   H2O + NAD+ → AMP + 2 H+ + NMN  (cytosol)
   Genes: WP_019645128.1 or WP_019645265.1

115. Nicotinamide-nucleotide adenylyltransferase, EC 2.7.7.18
   ATP + H+ + NMN → NAD+ + Diphosphate  (cytosol)
   Genes: WP_019645659.1

116. NAD kinase, EC 2.7.1.23
   ATP + NAD+ → ADP + H+ + NADP+  (cytosol)
   Genes: WP_019644434.1

117. NAD synthase (nh3), EC 6.3.1.5
   ATP + Deamino-NAD+ + Ammonium → AMP + H+ + NAD+ + Diphosphate  (cytosol)
   Genes: WP_019647142.1

118. Nicotinamidase, EC 3.5.1.19
   H2O + Nicotinamide → Nicotinate + Ammonium  (cytosol)
   Genes: WP_019644149.1

119. Nicotinic acid mononucleotide pyrophosphorylase, EC 6.3.4.21
   ATP + H2O + Nicotinate + 5-Phospho-alpha-D-ribose 1-diphosphate → ADP + Nicotinate D-ribonucleotide + Phosphate + Diphosphate  (cytosol)
   Genes: WP_019643805.1

120. Pyridoxamine kinase, EC 2.7.1.35
   ATP + Pyridoxamine → ADP + H+ + Pyridoxamine 5'-phosphate  (cytosol)
   Genes: WP_019644203.1

121. Pyridoxamine 5'-phosphate oxidase, EC 1.4.3.5
   H2O + O2 + Pyridoxamine 5'-phosphate → Hydrogen peroxide + Ammonium + Pyridoxal 5'-phosphate  (cytosol)
   Genes: WP_019644421.1

122. (L-seryl)adenylate synthase
   ATP + H+ + L-Serine ⇌ Diphosphate + L-seryl-AMP  (cytosol)
   Genes: WP_019646630.1

123. Tyrosine lyase, EC 4.1.99.19
   S-Adenosyl-L-methionine + NADPH + L-Tyrosine → P-Cresol + 5'-Deoxyadenosine + Dehydroglycine + H+ + L-Methionine + NADP+  (cytosol)
   Genes: WP_019645957.1

124. Oxygen Independent coproporphyrinogen-III oxidase, EC 1.3.99.22
   2 S-Adenosyl-L-methionine + Coproporphyrinogen III → 2 CO2 + 2 5'-Deoxyadenosine + 2 L-Methionine + Protoporphyrinogen IX  (cytosol)
   Genes: WP_019643558.1 or WP_019645111.1

125. Protoporphyrinogen oxidase (aerobic), EC 1.3.3.4
   1.5 O2 + Protoporphyrinogen IX → 3 H2O + Protoporphyrin  (cytosol)
   Genes: WP_019644758.1 or WP_019645085.1

126. Glutamate-1-semialdehyde aminotransferase, EC 5.4.3.8
   L-Glutamate 1-semialdehyde ⇌ 5-Amino-4-oxopentanoate  (cytosol)

127. Porphobilinogen synthase, EC 4.2.1.24
   2 5-Amino-4-oxopentanoate → H+ + 2 H2O + Porphobilinogen  (cytosol)
   Genes: WP_019643856.1

128. Hydroxymethylbilane synthase, EC 4.3.1.8
   H2O + 4 Porphobilinogen → Hydroxymethylbilane + 4 Ammonium  (cytosol)

129. Uroporphyrinogen-III synthase, EC 4.2.1.75
   Hydroxymethylbilane → H2O + Uroporphyrinogen III  (cytosol)
   Genes: WP_019644947.1 or WP_019645837.1

130. Uroporphyrinogen methyltransferase, EC 2.1.1.107
   2 S-Adenosyl-L-methionine + Uroporphyrinogen III → 2 S-Adenosyl-L-homocysteine + Dihydrosirohydrochlorin + H+  (cytosol)
   Genes: WP_019644947.1 or WP_019646523.1

131. Sirohydrochlorin dehydrogenase (NAD), EC 1.3.1.76
   Dihydrosirohydrochlorin + NAD+ → H+ + NADH + Sirohydrochlorin  (cytosol)
   Genes: WP_019646523.1

132. Uroporphyrinogen decarboxylase (uroporphyrinogen III), EC 4.1.1.37
   4 H+ + Uroporphyrinogen III → 4 CO2 + Coproporphyrinogen III  (cytosol)
   Genes: WP_081628491.1

133. Glutamyl-tRNA reductase, EC 1.2.1.70
   L-Glutamyl-tRNA(Glu) + H+ + NADPH → L-Glutamate 1-semialdehyde + NADP+ + TRNA (Glu)  (cytosol)
   Genes: WP_019643747.1

134. Glutamyl-tRNA synthetase, EC 6.1.1.24
   ATP + L-Glutamate + TRNA (Glu) → AMP + L-Glutamyl-tRNA(Glu) + Diphosphate  (cytosol)
   Genes: WP_019643654.1 or WP_019645802.1 or WP_019647141.1

Subsystem: Cofactor and Prosthetic Group Biosynthesis